Organism: Hippolais icterina. Proteins placed by automatic annotation (unreviewed entries).

Sub-pathway: (S)-3-hydroxy-3-methylglutaryl-CoA from 3-isovaleryl-CoA
Step 1 of 3: isovaleryl-CoA dehydrogenase (EC 1.3.8.4); short-chain acyl-CoA dehydrogenase (EC 1.3.8.1). Genes: Ivd (HIPICT_R09011, A0A7L2M1Q8)
  3-methylbutanoyl-CoA + oxidized [electron-transfer flavoprotein] + H(+) = 3-methylbut-2-enoyl-CoA + reduced [electron-transfer flavoprotein] [RHEA:12276]
  hexanoyl-CoA + oxidized [electron-transfer flavoprotein] + H(+) = (2E)-hexenoyl-CoA + reduced [electron-transfer flavoprotein] [RHEA:43464]
  butanoyl-CoA + oxidized [electron-transfer flavoprotein] + H(+) = (2E)-butenoyl-CoA + reduced [electron-transfer flavoprotein] [RHEA:24004]
  pentanoyl-CoA + oxidized [electron-transfer flavoprotein] + H(+) = (2E)-pentenoyl-CoA + reduced [electron-transfer flavoprotein] [RHEA:43456]
Step 2 of 3: methylcrotonoyl-CoA carboxylase (EC 6.4.1.4). Genes: Mccc2 (HIPICT_R14306, A0A7L2LS74), HIPICT_R05824 (A0A7L2MA98)
  3-methylbut-2-enoyl-CoA + hydrogencarbonate + ATP = 3-methyl-(2E)-glutaconyl-CoA + ADP + phosphate + H(+) [RHEA:13589]

Pathway: L-leucine degradation (amino-acid degradation) in Hippolais icterina.
